Cell wall organisation > cellulose > cellulose synthase complex (CSC) > CSC components
Populus trichocarpa, MapMan bin assignment (PLAZA 5.0)

Identifier: 21.1.1.1
Parent bin: Cell wall organisation > cellulose > cellulose synthase complex (CSC)
Child terms with annotated genes: Cell wall organisation > cellulose > cellulose synthase complex (CSC) > CSC components > cellulose synthase (CesA) (17); Cell wall organisation > cellulose > cellulose synthase complex (CSC) > CSC components > class-A endo-1,4-beta-glucanase (KOR) (5)

Cell wall organisation > cellulose > cellulose synthase complex (CSC) > CSC components > cellulose synthase (CesA) (17):
- LOC18098691 (probable cellulose synthase A catalytic subunit 3 [UDP-forming])
- LOC7455896 (cellulose synthase A catalytic subunit 8 [UDP-forming])
- LOC7457156 (cellulose synthase A catalytic subunit 2 [UDP-forming])
- LOC7459022 (cellulose synthase A catalytic subunit 1 [UDP-forming])
- LOC7459550 (cellulose synthase A catalytic subunit 4 [UDP-forming])
- LOC7463848 (cellulose synthase A catalytic subunit 3 [UDP-forming])
- LOC7465969 (cellulose synthase A catalytic subunit 7 [UDP-forming])
- LOC7468772 (cellulose synthase A catalytic subunit 2 [UDP-forming]-like)
- LOC7468976 (cellulose synthase A catalytic subunit 3 [UDP-forming])
- LOC7470198 (cellulose synthase A catalytic subunit 8 [UDP-forming])
- LOC7471584 (cellulose synthase A catalytic subunit 1 [UDP-forming])
- LOC7481749 (probable cellulose synthase A catalytic subunit 3 [UDP-forming])
- LOC7482283 (cellulose synthase A catalytic subunit 3 [UDP-forming])
- LOC7486352 (cellulose synthase A catalytic subunit 2 [UDP-forming])
- LOC7489430 (cellulose synthase A catalytic subunit 7 [UDP-forming])
- LOC7492474 (cellulose synthase A catalytic subunit 2 [UDP-forming])
- LOC7496139 (cellulose synthase A catalytic subunit 3 [UDP-forming])

Cell wall organisation > cellulose > cellulose synthase complex (CSC) > CSC components > class-A endo-1,4-beta-glucanase (KOR) (5):
- LOC7491486 (endoglucanase 25)
- LOC7460657 (endoglucanase 12)
- LOC18097081 (endoglucanase 25)
- LOC18099617 (endoglucanase 9)
- LOC7474386 (endoglucanase 12)
